MapMan bin: RNA biosynthesis > transcriptional regulation > transcriptional repression > transcriptional repressor (TIE/SPL)
Species: Dioscorea dumetorum
Database: MapMan bin assignment (PLAZA 5.0)
Identifier: 15.5.51.4
Parent bin: RNA biosynthesis > transcriptional regulation > transcriptional repression

Genes assigned to this bin (6):
DDU244G0014 DDU314G0321 DDU556G0280 DDU790G0015 DDU809G0004 DDU879G0121
